TCA cycle in Haematomicrobium sanguinis DSM 21259
Subsystem of EMBL GEMs Haematomicrobium sanguinis DSM 21259, a genome-scale metabolic model of Haematomicrobium sanguinis DSM 21259. It holds 3 reactions and 2 genes.
The model file names no subsystems; reactions are grouped by the subsystem or pathway that their identifiers have in BiGG, VMH, KEGG or MetaCyc, so a group may be only a fragment of its pathway.

reaction | equation | compartment | EC | gene rule | PMID
PC: Pyruvate carboxylase | ATP + Bicarbonate + Pyruvate → ADP + H+ + Oxaloacetate + Phosphate | cytosol | 6.4.1.1 | WP_026529605.1 or WP_035745505.1 | -
PDHcr: Pyruvate dehydrogenase (dihydrolipoamide dehydrogenase) reversible | Nicotinamide adenine dinucleotide + Dihydrolipoamide → H+ + Nicotinamide adenine dinucleotide - reduced + Lipoamide | cytosol | 1.8.1.4 | - | -
AKGDa: Oxoglutarate dehydrogenase (lipoamide) | 2-Oxoglutarate + H+ + Lipoamide ⇌ CO2 + S Succinyldihydrolipoamide | cytosol | 1.2.4.2 | - | -